One carbon pool by folate - Thermococcus guaymasensis
KEGG pathway tgy00670
Organism: Thermococcus guaymasensis (Prokaryotes > Archaea > Methanobacteriota > Thermococcus)
The steps and any description are KEGG's general ones. This genome's genes are matched to them by orthology.
Class: Metabolism > Metabolism of cofactors and vitamins

## Methionine degradation (module M00035, partly present)
1. L-Methionine => S-Adenosyl-L-methionine. Orthophosphate + Diphosphate + S-Adenosyl-L-methionine <=> ATP + L-Methionine + H2O (R00177, EC 2.5.1.6). Catalysed by S-adenosylmethionine synthetase: X802_07380.
2. S-Adenosyl-L-methionine => S-Adenosyl-L-homocysteine. Reaction R04858. No gene is listed for this step.
3. S-Adenosyl-L-homocysteine => L-Homocysteine. S-Adenosyl-L-homocysteine + H2O <=> Adenosine + L-Homocysteine (R00192, EC 3.13.2.1). Catalysed by adenosylhomocysteinase: X802_00415.
4. L-Serine + L-Homocysteine => L-Cystathionine. Reaction R01290. No gene is listed for this step.

## Further reactions
- Tetrahydrofolate <=> 5,10-Methylenetetrahydrofolate. 5,10-Methylenetetrahydrofolate + Glycine + H2O <=> Tetrahydrofolate + L-Serine (R00945, EC 2.1.2.1). Catalysed by glycine hydroxymethyltransferase: X802_09445.
- Tetrahydrofolate <=> 5,10-Methylenetetrahydrofolate. [Protein]-S8-aminomethyldihydrolipoyllysine + Tetrahydrofolate <=> Dihydrolipoylprotein + 5,10-Methylenetetrahydrofolate + Ammonia (R04125, EC 2.1.2.10). Catalysed by glycine cleavage system T protein (aminomethyltransferase): X802_05575.
- 5,10-Methylenetetrahydrofolate <=> Tetrahydrofolate. 5,10-Methylenetetrahydrofolate + dUMP + NADPH + H+ <=> Tetrahydrofolate + dTMP + NADP+ (R06613, EC 2.1.1.148). Catalysed by thymidylate synthase (FAD): X802_08040.
- 5,10-Methenyltetrahydrofolate => Folinic acid. Folinic acid <=> 5,10-Methenyltetrahydrofolate + H2O (R02300, EC 2.1.2.10). Catalysed by glycine cleavage system T protein (aminomethyltransferase): X802_05575.

## Other genes on the map
- X802_01430: glycine dehydrogenase subunit 1 [K00282; EC 1.4.4.2]
- X802_01425: glycine dehydrogenase subunit 2 [K00283; EC 1.4.4.2]
- X802_08170: glycine cleavage system protein H [K02437]
